Organism: Mus musculus (translated from human by orthology)

Regulation collected from pathway and interaction resources:
1. Ar (Androgen receptor) activates (majority of sources) or inhibits [this gene product] [HINT, HPRD, IntAct, Lit-BM-17, SPIKE, Wang; PMID 14638683, 17011549, 17707232, 19345326, 15542435, 25241761, 1370633, 1712248]
2. Serpina5 (Plasma serine protease inhibitor) inhibits [this gene product] [HPRD, SPIKE, Wang; PMID 10209959, 7509746, 8665956, 8732755, 9368023, 16189514]
3. A2m (Alpha-2-macroglobulin-P) inhibits [this gene product] [BioGRID, HPRD, Lit-BM-17, Wang; PMID 1702714, 8583572, 25241761]
4. A3KG93 activates [this gene product] [SPIKE, Wang; PMID 17707232]
5. Foxp1 acts on [this gene product] [SPIKE; PMID 18640093]
6. Serpine1 inhibits [this gene product] [HPRD, Wang; PMID 10209959]
7. Signalling regulators without a cited paper, each inhibits [this gene product]: Appl1, Casp8, Ccnd1, Cdkn2b, Cebpa, Cmtm2a, Cmtm2b, Cmtm3, Ctdsp1, Ctdsp2, Flna, Foxo1, Hdac1, Hdac7, Hnrnpa1, Hoxb13, Kat7, Lats2, Mdm2, Nr2c1, Nr2c2, Pa2g4, Patz1, Pias4, Ptk2b, Rel, Rxra, Rxrb, Rxrg, Tcf4, Tgif1, Uba3, Znf318 [Wang]
8. Signalling regulators without a cited paper, each activates [this gene product]: Brca1, Carm1, Cdk6, Ctnnb1, Egr1, Elane, Esr2, Fhl2, Fkbp4, Foxa1, Ghrh, Gsn, Hip1, Il4, Jun, Kat5, Kdm3a, Kdm4c, Klk1, Klk1b1, Klk1b11, Klk1b16, [this gene product], Klk1b22, Klk1b24, Klk1b26, Klk1b27, Klk1b3, Klk1b4, Klk1b5, Klk1b8, Klk1b9, Mak, Med1, Myo6, Ncoa1, Ncoa2, Ncoa4, Ncoa6, Nono, Nrip1, Pawr, Pelp1, Pias1, Pias3, Pou2f1, Prdx1, Prkdc, Ranbp9, Rps6ka3, Runx2, Smarca2, Smarcc1, Smarce1, Spdef, Svil, Tgfb1i1, Tmf1, Trim24, Ube3a, Vav3, Xrcc5, Xrcc6 [Wang]; Insr, Ntrk1, Ntrk2, Ntrk3 [KEGG]
9. Signalling regulators without a cited paper, each activates (majority of sources) or inhibits [this gene product]: Src [Wang]
10. Ar (Androgen receptor) activates (majority of sources) or inhibits [this gene product] [DoRothEA-A, DoRothEA-reviews, ExTRI, GEREDB, GOA, HTRI, HTRIdb, IntAct, KEGG, KEGG-MEDICUS, NTNU.Curated, RegNetwork, SIGNOR, TFactS, TRED, TRRUST, DoRothEA confidence A; PMID 10075669, 10547578, 10625666, 10898343, 11006269, 11034093, 11059779, 11238180, 11299734, 11377978, 11504717, 11532861, 11571582, 11867260, 11894840, 11994312, 12111703, 12114445, 12376473, 12376534, 12463425, 12539223, 12648523, 12651911, 12670590, 12782640, 12917209, 12958311, 1370633, 14517289, 14715080, 14729601, 14767470, 15131260, 15368351, 15514031, 15543614, 15557561, 15640095, 15640443, 15833875, 15923603, 16020662, 16081584, 16137620, 16140973, 16275987, 16342680, 16373397, 16425097, 16434977, 16452400, 16508948, 16724108, 16751804, 16914734, 17011549, 17075604, 17094454, 17426252, 17433535, 17534890, 17566103, 17653089, 18092350, 18640093, 18758709, 18780293, 18829551, 19013180, 19274665, 19389135, 20069563, 20103546, 20181722, 20568894, 20688158, 20709811, 21308712, 21541973, 21780100, 21885566, 21981678, 22155408, 22179832, 22245379, 22473899, 22597536, 22654108, 22695118, 23662037, 23667504, 23884959, 24307657, 7514587, 7686046, 8626436, 9044850, 9052414, 9211894, 9241247, 9316650, 9719026, 24937452]
11. Sp1 induces transcription of [this gene product] [DoRothEA-A, ExTRI, HTRI, HTRIdb, NTNU.Curated, SIGNOR, TRRUST, DoRothEA confidence A; PMID 14726517, 15661808, 15708372, 23662037, 8526898, 9154804]
12. Nkx3-1 (Homeobox protein Nkx-3.1) represses transcription of [this gene product] [ExTRI, GOA, TRRUST, DoRothEA confidence D; PMID 16201967, 17483333, 18360715, 22155408]
13. Spdef (SAM pointed domain-containing Ets transcription factor) induces transcription of [this gene product] [ExTRI, TRRUST, DoRothEA confidence D; PMID 10625666, 16237704, 17483333]
14. Tp53 (Cellular tumor antigen p53) represses transcription of [this gene product] [ExTRI, RegNetwork, TFactS, TRED, DoRothEA confidence A; PMID 11504717, 11791186, 15540784]
15. Cebpa (CCAAT/enhancer-binding protein alpha) represses transcription of [this gene product] [ExTRI, NTNU.Curated; PMID 16455820, 16774685]
16. Hif1a (Hypoxia-inducible factor 1-alpha) induces transcription of [this gene product] [ExTRI, TFactS, TFe, TRRUST, DoRothEA confidence A; PMID 17426252, 23884959]
17. Jun (Transcription factor Jun) inhibits (majority of sources) or activates [this gene product] [ExTRI, NTNU.Curated; PMID 9211894, 9867253]
18. Kat5 (Histone acetyltransferase KAT5) induces transcription of [this gene product] [ExTRI, NTNU.Curated; PMID 11994312, 12717424]
19. Nfkb1 (Nuclear factor NF-kappa-B p105 subunit) activates (majority of sources) or inhibits [this gene product] [DoRothEA-A, RegNetwork, SIGNOR, TFactS, TRED, TRRUST, DoRothEA confidence A; PMID 11909978, 15517885]
20. Rela (Transcription factor p65) activates (majority of sources) or inhibits [this gene product] [TFactS, TRRUST, DoRothEA confidence A; PMID 11909978, 15517885]
21. Aatf (Protein AATF) induces transcription of [this gene product] [SIGNOR, TRRUST; PMID 23146908]
22. Btg2 (Protein BTG2) represses transcription of [this gene product] [SIGNOR, TRRUST; PMID 21172304]
23. Creb1 (Cyclic AMP-responsive element-binding protein 1) induces transcription of [this gene product] [ExTRI, NTNU.Curated; PMID 15691881]
24. Ctnnb1 (Catenin beta-1) induces transcription of [this gene product] [TFactS; PMID 12782598]
25. Egr1 (Early growth response protein 1) represses transcription of [this gene product] [PAZAR, TRRUST, DoRothEA confidence D; PMID 15517885]
26. Ep300 (Histone acetyltransferase p300) induces transcription of [this gene product] [TRRUST; PMID 23884959]
27. Esrra (Steroid hormone receptor ERR1) induces transcription of [this gene product] [ExTRI, NTNU.Curated; PMID 18697814]
28. Foxp1 represses transcription of [this gene product] [ExTRI, SIGNOR, TFe, TRRUST, DoRothEA confidence A; PMID 18640093]
29. Fus (RNA-binding protein FUS) induces transcription of [this gene product] [TRRUST; PMID 21909421]
30. Gata3 (Trans-acting T-cell-specific transcription factor GATA-3) induces transcription of [this gene product] [ExTRI, GEREDB, NTNU.Curated, PAZAR, TRRUST, DoRothEA confidence D; PMID 19232384]
31. Hdac1 (Histone deacetylase 1) represses transcription of [this gene product] [SIGNOR; PMID 11994312]
32. Ncoa4 induces transcription of [this gene product] [SIGNOR, TRRUST; PMID 18649734]
33. Nfia (Nuclear factor 1 A-type) induces transcription of [this gene product] [ExTRI, NTNU.Curated; PMID 8526898]
34. Pa2g4 (Proliferation-associated protein 2G4) represses transcription of [this gene product] [SIGNOR, TRRUST, DoRothEA confidence D; PMID 16254079]
35. Pgr (Progesterone receptor) induces transcription of [this gene product] [HOCOMOCO, RegNetwork, TRED, TRRUST, DoRothEA confidence A; PMID 9052414]
36. Rel induces transcription of [this gene product] [TRRUST, DoRothEA confidence D; PMID 17011549]
37. Rreb1 (Ras-responsive element-binding protein 1) represses transcription of [this gene product] [DoRothEA-A, ExTRI, HTRI, HTRIdb, NTNU.Curated, SIGNOR, TRRUST, DoRothEA confidence A; PMID 17550981]
38. Runx1 induces transcription of [this gene product] [DoRothEA-A, ExTRI, HTRI, HTRIdb, TRRUST, DoRothEA confidence A; PMID 16237704]
39. Runx2 (Runt-related transcription factor 2) induces transcription of [this gene product] [ExTRI, NTNU.Curated, TRRUST, DoRothEA confidence D; PMID 16237704]
40. Sin3a (Paired amphipathic helix protein Sin3a) represses transcription of [this gene product] [SIGNOR, TRRUST; PMID 16254079]
41. Sp3 (Transcription factor Sp3) induces transcription of [this gene product] [DoRothEA-A, ExTRI, HTRI, HTRIdb, RegNetwork, SIGNOR, TRED, TRRUST, DoRothEA confidence A; PMID 15708372]
42. Srcap induces transcription of [this gene product] [SIGNOR, TRRUST, DoRothEA confidence D; PMID 20432434]
43. Trps1 induces transcription of [this gene product] [ExTRI, TRRUST, DoRothEA confidence D; PMID 14680804]
44. Wt1 induces transcription of [this gene product] [ExTRI, TRRUST, DoRothEA confidence D; PMID 18631392]
45. Yy1 (Transcriptional repressor protein YY1) induces transcription of [this gene product] [ExTRI, NTNU.Curated; PMID 19668226]
46. Transcription factors without a cited paper, each regulates transcription of [this gene product]: Foxa1 [PAZAR, TFe, DoRothEA confidence A]
47. Binding partners, no direction known: Serpinb6 [BioGRID, HPRD, SPIKE; PMID 11745444, 10463585, 16189514]

Target: Klk1b21
Identifier: Q61759
Protein name: Kallikrein 1-related peptidase b21